Organism: Rattus norvegicus (translated from human by orthology)
Evidence: text mining, prediction, high-throughput screens or automatic expansion of pathway diagrams; not curated as such by hand

Text-mined or predicted regulation:
1. Transcription factors without a cited paper, each regulates transcription of [this gene product]: A0A8I5ZMQ8, A6IHU9, Egr1, Hnf4a [PAZAR, DoRothEA confidence D]; Fos [HOCOMOCO, PAZAR, DoRothEA confidence C]; Hsf1 [HOCOMOCO, ReMap, DoRothEA confidence C]; Mbd1 [ReMap, DoRothEA confidence D]

Target: Engase
Identifier: D4AE03
Protein name: Cytosolic endo-beta-N-acetylglucosaminidase